L-arabinan degradation in Dysgonomonas hofstadii

Class: Glycan metabolism. Proteins placed by automatic annotation (unreviewed entries).

Other members. Genes: GGR21_001180 (A0A840CJE6), GGR21_000148 (A0A840CR87)
